Pyrroloquinoline quinone biosynthesis in Paraburkholderia humisilvae

Class: Cofactor biosynthesis. Proteins placed by automatic annotation (unreviewed entries).

Member: pyrroloquinoline-quinone synthase (EC 1.3.3.11). Genes: pqqC (LMG29542_00901, A0A6J5D6X8)
  6-(2-amino-2-carboxyethyl)-7,8-dioxo-1,2,3,4,7,8-hexahydroquinoline-2,4-dicarboxylate + 3 O2 = pyrroloquinoline quinone + 2 H2O2 + 2 H2O + H(+) [RHEA:10692]
Member: PqqA peptide cyclase (EC 1.21.98.4). Genes: pqqE (LMG29542_00903, A0A6J5D705)
  [PQQ precursor protein] + S-adenosyl-L-methionine = E-Y cross-linked-[PQQ precursor protein] + 5'-deoxyadenosine + L-methionine + H(+) [RHEA:56836]
Other members. Genes: pqqD (LMG29542_00902, A0A6J5D495), pqqB (LMG29542_00900, A0A6J5D8B1)
